Pathway: linoleic acid metabolic pathway
Species: Chlorocebus sabaeus
Database: Rat Genome Database Pathway Ontology annotations
Description: Those enzymatic reactions involved in the synthesis, utilization or degradation of linoleic acid - an unsaturated omega-6 fatty acid. Linoleic acid is an essential fatty acid that humans and other animals cannot synthesize and must obtain from diet.
Identifier: PW:0000523
Parent terms: is a fatty acid metabolic pathway
Evidence codes: ISO sequence orthology

Genes annotated directly: ISO from SMPDB (5):
ELOVL4, ELOVL5, FADS1, FADS2, PLA2G4B
